A KEGG organism pathway
Organism: Larus michahellis (yellow-legged gull) (Eukaryotes > Animals > Birds > other Neoaves)
The steps and any description are KEGG's general ones. This genome's genes are matched to them by orthology.
Only part of this genome's gene assignments is listed here.

Reaction sequence 1:
1. (6Z,9Z,12Z,15Z,18Z,21Z)-Tetracosahexaenoyl-CoA => (2E,6Z,9Z,12Z,15Z,18Z,21Z)-Tetracosaheptaenoyl-CoA. (6Z,9Z,12Z,15Z,18Z,21Z)-Tetracosahexaenoyl-CoA + Oxygen <=> (2E,6Z,9Z,12Z,15Z,18Z,21Z)-Tetracosaheptaenoyl-CoA + Hydrogen peroxide (R07934, EC 1.3.3.6). Catalysed by acyl-CoA oxidase: ACOX3 (141743408), ACOX1 (141751291).
2. (2E,6Z,9Z,12Z,15Z,18Z,21Z)-Tetracosaheptaenoyl-CoA => (3R,6Z,9Z,12Z,15Z,18Z,21Z)-3-Hydroxytetracosahexaenoyl-CoA. (3R,6Z,9Z,12Z,15Z,18Z,21Z)-3-Hydroxytetracosahexaenoyl-CoA <=> (2E,6Z,9Z,12Z,15Z,18Z,21Z)-Tetracosaheptaenoyl-CoA + H2O (R07935, EC 4.2.1.119). Catalysed by (3R)-3-hydroxyacyl-CoA dehydrogenase / 3a,7a,12a-trihydroxy-5b-cholest-24-enoyl-CoA hydratase / enoyl-CoA hydratase 2: HSD17B4 (141735838).
3. (3R,6Z,9Z,12Z,15Z,18Z,21Z)-3-Hydroxytetracosahexaenoyl-CoA => (6Z,9Z,12Z,15Z,18Z,21Z)-3-Oxotetracosahexaenoyl-CoA. (3R,6Z,9Z,12Z,15Z,18Z,21Z)-3-Hydroxytetracosahexaenoyl-CoA + NAD+ <=> (6Z,9Z,12Z,15Z,18Z,21Z)-3-Oxotetracosahexaenoyl-CoA + NADH + H+ (R07936, EC 1.1.1.-). Catalysed by (3R)-3-hydroxyacyl-CoA dehydrogenase / 3a,7a,12a-trihydroxy-5b-cholest-24-enoyl-CoA hydratase / enoyl-CoA hydratase 2: HSD17B4.
4. (6Z,9Z,12Z,15Z,18Z,21Z)-3-Oxotetracosahexaenoyl-CoA => (4Z,7Z,10Z,13Z,16Z,19Z)-Docosahexaenoyl-CoA. (4Z,7Z,10Z,13Z,16Z,19Z)-Docosahexaenoyl-CoA + Acetyl-CoA <=> CoA + (6Z,9Z,12Z,15Z,18Z,21Z)-3-Oxotetracosahexaenoyl-CoA (R07937, EC 2.3.1.16, 2.3.1.176). Catalysed by acetyl-CoA acyltransferase 1: ACAA1 (141738588); sterol carrier protein 2: SCP2 (141747092).
5. New starting compound: (6Z,9Z,12Z,15Z,18Z)-Tetracosapentaenoyl-CoA => (2E,6Z,9Z,12Z,15Z,18Z)-Tetracosahexaenoyl-CoA. (6Z,9Z,12Z,15Z,18Z)-Tetracosapentaenoyl-CoA + Oxygen <=> (2E,6Z,9Z,12Z,15Z,18Z)-Tetracosahexaenoyl-CoA + Hydrogen peroxide (R07950, EC 1.3.3.6). Catalysed by acyl-CoA oxidase: ACOX3, ACOX1.
6. (2E,6Z,9Z,12Z,15Z,18Z)-Tetracosahexaenoyl-CoA => (3R,6Z,9Z,12Z,15Z,18Z)-3-Hydroxytetracosapentaenoyl-CoA. (3R,6Z,9Z,12Z,15Z,18Z)-3-Hydroxytetracosapentaenoyl-CoA <=> (2E,6Z,9Z,12Z,15Z,18Z)-Tetracosahexaenoyl-CoA + H2O (R07951, EC 4.2.1.119). Catalysed by (3R)-3-hydroxyacyl-CoA dehydrogenase / 3a,7a,12a-trihydroxy-5b-cholest-24-enoyl-CoA hydratase / enoyl-CoA hydratase 2: HSD17B4.
7. (3R,6Z,9Z,12Z,15Z,18Z)-3-Hydroxytetracosapentaenoyl-CoA => (6Z,9Z,12Z,15Z,18Z)-3-Oxotetracosapentaenoyl-CoA. (3R,6Z,9Z,12Z,15Z,18Z)-3-Hydroxytetracosapentaenoyl-CoA + NAD+ <=> (6Z,9Z,12Z,15Z,18Z)-3-Oxotetracosapentaenoyl-CoA + NADH + H+ (R07952, EC 1.1.1.-). Catalysed by (3R)-3-hydroxyacyl-CoA dehydrogenase / 3a,7a,12a-trihydroxy-5b-cholest-24-enoyl-CoA hydratase / enoyl-CoA hydratase 2: HSD17B4.
8. (6Z,9Z,12Z,15Z,18Z)-3-Oxotetracosapentaenoyl-CoA => (4Z,7Z,10Z,13Z,16Z)-Docosapentaenoyl-CoA. (4Z,7Z,10Z,13Z,16Z)-Docosapentaenoyl-CoA + Acetyl-CoA <=> CoA + (6Z,9Z,12Z,15Z,18Z)-3-Oxotetracosapentaenoyl-CoA (R07953, EC 2.3.1.16, 2.3.1.176). Catalysed by acetyl-CoA acyltransferase 1: ACAA1; sterol carrier protein 2: SCP2.

Further reactions:
- (4Z,7Z,10Z,13Z,16Z,19Z)-Docosahexaenoyl-CoA => (4Z,7Z,10Z,13Z,16Z,19Z)-Docosahexaenoic acid. (4Z,7Z,10Z,13Z,16Z,19Z)-Docosahexaenoyl-CoA + H2O <=> CoA + (4Z,7Z,10Z,13Z,16Z,19Z)-Docosahexaenoic acid (R08180, EC 3.1.2.2). Catalysed by acyl-coenzyme A thioesterase 1/2/4: 141742413.
- Palmitoyl-CoA => Hexadecanoic acid. Palmitoyl-CoA + H2O <=> CoA + Hexadecanoic acid (R01274, EC 3.1.2.2). Catalysed by acyl-coenzyme A thioesterase 1/2/4: 141742413; acyl-coenzyme A thioesterase 7: ACOT7 (141732078).
- Palmitoyl-CoA => 3-Oxostearoyl-CoA + CO2 + CoA. Malonyl-CoA + Palmitoyl-CoA <=> 3-Oxostearoyl-CoA + CoA + CO2 (R07758, EC 2.3.1.199). Catalysed by elongation of very long chain fatty acids protein 6: ELOVL6 (141744076).
- 3-Oxostearoyl-CoA + NADPH + H+ => NADP+ + 3-Hydroxyoctadecanoyl-CoA. 3-Oxostearoyl-CoA + NADPH + H+ <=> 3-Hydroxyoctadecanoyl-CoA + NADP+ (R07759, EC 1.1.1.330). Catalysed by 17beta-estradiol 17-dehydrogenase / very-long-chain 3-oxoacyl-CoA reductase: HSD17B12 (141742333).
- 3-Hydroxyoctadecanoyl-CoA => (2E)-Octadecenoyl-CoA. 3-Hydroxyoctadecanoyl-CoA <=> (2E)-Octadecenoyl-CoA + H2O (R07760, EC 4.2.1.134). Catalysed by very-long-chain (3R)-3-hydroxyacyl-CoA dehydratase: HACD4 (141736348), HACD1 (141738720), HACD2 (141746299), HACD3 (141748998).
- NADPH + H+ + (2E)-Octadecenoyl-CoA => Stearoyl-CoA. (2E)-Octadecenoyl-CoA + NADPH + H+ <=> Stearoyl-CoA + NADP+ (R07761, EC 1.3.1.93). Catalysed by very-long-chain enoyl-CoA reductase: 141748059.
- Stearoyl-CoA => Oleoyl-CoA. Stearoyl-CoA + 2 Ferrocytochrome b5 + Oxygen + 2 H+ <=> Oleoyl-CoA + 2 Ferricytochrome b5 + 2 H2O (R02222, EC 1.14.19.1). Catalysed by stearoyl-CoA desaturase (Delta-9 desaturase): SCD5 (141744015), SCD (141744955).
- Oleoyl-CoA => (9Z)-Octadecenoic acid. Oleoyl-CoA + H2O <=> CoA + (9Z)-Octadecenoic acid (R08176, EC 3.1.2.2). Catalysed by acyl-coenzyme A thioesterase 1/2/4: 141742413; acyl-coenzyme A thioesterase 7: ACOT7.
- Linoleoyl-CoA => gamma-Linolenoyl-CoA. Linoleoyl-CoA + 2 Ferrocytochrome b5 + Oxygen + 2 H+ <=> gamma-Linolenoyl-CoA + 2 Ferricytochrome b5 + 2 H2O (R03814, EC 1.14.19.3). Catalysed by acyl-CoA 6-desaturase (Delta-6 desaturase): 141742895.
- gamma-Linolenoyl-CoA => (6Z,9Z,12Z)-Octadecatrienoic acid. gamma-Linolenoyl-CoA + H2O <=> CoA + (6Z,9Z,12Z)-Octadecatrienoic acid (R08181, EC 3.1.2.2). Catalysed by acyl-coenzyme A thioesterase 1/2/4: 141742413; acyl-coenzyme A thioesterase 7: ACOT7.
- Linoleoyl-CoA => Linoleate. Linoleoyl-CoA + H2O <=> CoA + Linoleate (R08177, EC 3.1.2.2). Catalysed by acyl-coenzyme A thioesterase 1/2/4: 141742413; acyl-coenzyme A thioesterase 7: ACOT7.
- (9Z,12Z,15Z)-Octadecatrienoyl-CoA => (6Z,9Z,12Z,15Z)-Octadecatetraenoyl-CoA. (9Z,12Z,15Z)-Octadecatrienoyl-CoA + 2 Ferrocytochrome b5 + Oxygen + 2 H+ <=> (6Z,9Z,12Z,15Z)-Octadecatetraenoyl-CoA + 2 Ferricytochrome b5 + 2 H2O (R07933, EC 1.14.19.3). Catalysed by acyl-CoA 6-desaturase (Delta-6 desaturase): 141742895.
- (9Z,12Z,15Z)-Octadecatrienoyl-CoA => (9Z,12Z,15Z)-Octadecatrienoic acid. (9Z,12Z,15Z)-Octadecatrienoyl-CoA + H2O <=> CoA + (9Z,12Z,15Z)-Octadecatrienoic acid (R08178, EC 3.1.2.2). Catalysed by acyl-coenzyme A thioesterase 1/2/4: 141742413; acyl-coenzyme A thioesterase 7: ACOT7.
- Oleoyl-CoA => (6Z,9Z)-Octadecadienoyl-CoA. Oleoyl-CoA + 2 Ferrocytochrome b5 + Oxygen + 2 H+ <=> (6Z,9Z)-Octadecadienoyl-CoA + 2 Ferricytochrome b5 + 2 H2O (R12167, EC 1.14.19.3). Catalysed by acyl-CoA 6-desaturase (Delta-6 desaturase): 141742895.
- Stearoyl-CoA => Octadecanoic acid. Stearoyl-CoA + H2O <=> CoA + Octadecanoic acid (R08174, EC 3.1.2.2). Catalysed by acyl-coenzyme A thioesterase 1/2/4: 141742413; acyl-coenzyme A thioesterase 7: ACOT7.
- Eicosanoyl-CoA => Icosanoic acid. Eicosanoyl-CoA + H2O <=> CoA + Icosanoic acid (R08175, EC 3.1.2.2). Catalysed by acyl-coenzyme A thioesterase 1/2/4: 141742413.
- (9Z,12Z,15Z,18Z,21Z)-Tetracosapentaenoyl-CoA => (6Z,9Z,12Z,15Z,18Z,21Z)-Tetracosahexaenoyl-CoA. (9Z,12Z,15Z,18Z,21Z)-Tetracosapentaenoyl-CoA + 2 Ferrocytochrome b5 + Oxygen + 2 H+ <=> (6Z,9Z,12Z,15Z,18Z,21Z)-Tetracosahexaenoyl-CoA + 2 Ferricytochrome b5 + 2 H2O (R11110, EC 1.14.19.3). Catalysed by acyl-CoA 6-desaturase (Delta-6 desaturase): 141742895.
- (9Z,12Z,15Z,18Z)-Tetracosatetraenoyl-CoA => (6Z,9Z,12Z,15Z,18Z)-Tetracosapentaenoyl-CoA. (9Z,12Z,15Z,18Z)-Tetracosatetraenoyl-CoA + 2 Ferrocytochrome b5 + Oxygen + 2 H+ <=> (6Z,9Z,12Z,15Z,18Z)-Tetracosapentaenoyl-CoA + 2 Ferricytochrome b5 + 2 H2O (R11111, EC 1.14.19.3). Catalysed by acyl-CoA 6-desaturase (Delta-6 desaturase): 141742895.
- Icosenoyl-CoA => (8Z,11Z)-Icosadienoyl-CoA. Icosenoyl-CoA + 2 Ferrocytochrome b5 + Oxygen + 2 H+ <=> (8Z,11Z)-Icosadienoyl-CoA + 2 Ferricytochrome b5 + 2 H2O (R12168, EC 1.14.19.3). Catalysed by acyl-CoA 6-desaturase (Delta-6 desaturase): 141742895.
- (11Z,14Z,17Z)-Icosatrienoyl-CoA => (8Z,11Z,14Z,17Z)-Icosatetraenoyl-CoA. (11Z,14Z,17Z)-Icosatrienoyl-CoA + 2 Ferrocytochrome b5 + Oxygen + 2 H+ <=> (8Z,11Z,14Z,17Z)-Icosatetraenoyl-CoA + 2 Ferricytochrome b5 + 2 H2O (R12170, EC 1.14.19.3). Catalysed by acyl-CoA 6-desaturase (Delta-6 desaturase): 141742895.
- (5Z,8Z,11Z,14Z,17Z)-Icosapentaenoyl-CoA => (5Z,8Z,11Z,14Z,17Z)-Icosapentaenoic acid. (5Z,8Z,11Z,14Z,17Z)-Icosapentaenoyl-CoA + H2O <=> CoA + (5Z,8Z,11Z,14Z,17Z)-Icosapentaenoic acid (R08179, EC 3.1.2.2). Catalysed by acyl-coenzyme A thioesterase 1/2/4: 141742413.
- (11Z,14Z)-Icosadienoyl-CoA => 8,11,14-Eicosatrienoyl-CoA. (11Z,14Z)-Icosadienoyl-CoA + 2 Ferrocytochrome b5 + Oxygen + 2 H+ <=> 8,11,14-Eicosatrienoyl-CoA + 2 Ferricytochrome b5 + 2 H2O (R12171, EC 1.14.19.3). Catalysed by acyl-CoA 6-desaturase (Delta-6 desaturase): 141742895.
- 8,11,14-Eicosatrienoyl-CoA => Dihomo-gamma-linolenate. 8,11,14-Eicosatrienoyl-CoA + H2O <=> CoA + Dihomo-gamma-linolenate (R08182, EC 3.1.2.2). Catalysed by acyl-coenzyme A thioesterase 1/2/4: 141742413.
- Arachidonyl-CoA => Arachidonate. Arachidonyl-CoA + H2O <=> CoA + Arachidonate (R08183, EC 3.1.2.2). Catalysed by acyl-coenzyme A thioesterase 1/2/4: 141742413.
- Palmitoyl-CoA => Sapienoyl-CoA. Palmitoyl-CoA + 2 Ferrocytochrome b5 + Oxygen + 2 H+ <=> Sapienoyl-CoA + 2 Ferricytochrome b5 + 2 H2O (R12172, EC 1.14.19.3). Catalysed by acyl-CoA 6-desaturase (Delta-6 desaturase): 141742895.
- Palmitoyl-CoA => Palmitoleoyl-CoA. Palmitoyl-CoA + 2 Ferrocytochrome b5 + Oxygen + 2 H+ <=> Palmitoleoyl-CoA + 2 Ferricytochrome b5 + 2 H2O (R12173, EC 1.14.19.1). Catalysed by stearoyl-CoA desaturase (Delta-9 desaturase): SCD5, SCD.

Other genes on the map:
- 141741651: bile acid-CoA:amino acid N-acyltransferase [K00659; EC 2.3.1.65, 3.1.2.27, 3.1.2.2]
- ELOVL2 (141739181): elongation of very long chain fatty acids protein 2 [K10205; EC 2.3.1.199]
- ELOVL5 (141741270): elongation of very long chain fatty acids protein 5 [K10244; EC 2.3.1.199]
- ELOVL4 (141741202): elongation of very long chain fatty acids protein 4 [K10249; EC 2.3.1.199]
- 141744151: elongation of very long chain fatty acids protein 4 [K10249; EC 2.3.1.199]
- ELOVL7 (141736468): elongation of very long chain fatty acids protein 7 [K10250; EC 2.3.1.199]

This pathway is Biosynthesis of unsaturated fatty acids - Larus michahellis (yellow-legged gull).
KEGG pathway lmic01040
Class: Metabolism > Lipid metabolism

Modules complete in this genome:
- Fatty acid elongation in endoplasmic reticulum (M00415)
- beta-Oxidation, peroxisome, VLCFA (M00861)
